# Lysine biosynthesis - Huiozyma naganishii
KEGG pathway kng00300
Organism: Huiozyma naganishii (Eukaryotes > Fungi > Ascomycetes > Saccharomycetes)
Projected from a reference pathway through KEGG orthologs, so not all of it need apply to this organism.
Class: Metabolism > Amino acid metabolism

Lysine biosynthesis, AAA pathway, 2-oxoglutarate => 2-aminoadipate => lysine (module M00030, complete in this genome):
(1) 2-Oxoglutarate + Acetyl-CoA => (R)-2-Hydroxybutane-1,2,4-tricarboxylate. Acetyl-CoA + H2O + 2-Oxoglutarate <=> (R)-2-Hydroxybutane-1,2,4-tricarboxylate + CoA (R00271, EC 2.3.3.14). Catalysed by homocitrate synthase: KNAG0B02880 (KNAG_0B02880), KNAG0C04080 (KNAG_0C04080).
(2) (R)-2-Hydroxybutane-1,2,4-tricarboxylate <=> (Z)-But-1-ene-1,2,4-tricarboxylate. (R)-2-Hydroxybutane-1,2,4-tricarboxylate <=> (Z)-But-1-ene-1,2,4-tricarboxylate + H2O (R03444, EC 4.2.1.-). Catalysed by homoaconitase: KNAG0C02160 (KNAG_0C02160).
(3) (Z)-But-1-ene-1,2,4-tricarboxylate <=> Homoisocitrate. Homoisocitrate <=> (Z)-But-1-ene-1,2,4-tricarboxylate + H2O (R04371, EC 4.2.1.36). Catalysed by homoaconitate hydratase: KNAG0A04240 (KNAG_0A04240).
(4) Homoisocitrate <=> 2-Oxoadipate. Homoisocitrate + NAD+ <=> 2-Oxoadipate + CO2 + NADH + H+ (R01934, EC 1.1.1.87). Catalysed by homoisocitrate dehydrogenase: KNAG0A05420 (KNAG_0A05420).
(5) 2-Oxoadipate <=> L-2-Aminoadipate. L-2-Aminoadipate + 2-Oxoglutarate <=> 2-Oxoadipate + L-Glutamate (R01939, EC 2.6.1.39). Catalysed by aromatic amino acid aminotransferase I / 2-aminoadipate transaminase: KNAG0B00660 (KNAG_0B00660).
(6) L-2-Aminoadipate => L-2-Aminoadipate adenylate. L-2-Aminoadipate + ATP <=> L-2-Aminoadipate adenylate + Diphosphate (R03098, EC 1.2.1.95). Catalysed by L-2-aminoadipate reductase: KNAG0B01430 (KNAG_0B01430).
(7) L-2-Aminoadipate adenylate => alpha-Aminoadipoyl-S-acyl enzyme. L-2-Aminoadipate adenylate + Holo-Lys2 <=> alpha-Aminoadipoyl-S-acyl enzyme + AMP (R04863, EC 1.2.1.95). Catalysed by L-2-aminoadipate reductase: KNAG0B01430.
(8) alpha-Aminoadipoyl-S-acyl enzyme => L-2-Aminoadipate 6-semialdehyde. alpha-Aminoadipoyl-S-acyl enzyme + NADPH + H+ <=> L-2-Aminoadipate 6-semialdehyde + Holo-Lys2 + NADP+ (R04390, EC 1.2.1.95). Catalysed by L-2-aminoadipate reductase: KNAG0B01430.
(9) L-2-Aminoadipate 6-semialdehyde <=> N6-(L-1,3-Dicarboxypropyl)-L-lysine. N6-(L-1,3-Dicarboxypropyl)-L-lysine + NADP+ + H2O <=> L-Glutamate + L-2-Aminoadipate 6-semialdehyde + NADPH + H+ (R02315, EC 1.5.1.10). Catalysed by saccharopine dehydrogenase (NADP+, L-glutamate forming): KNAG0D00180 (KNAG_0D00180).
(10) N6-(L-1,3-Dicarboxypropyl)-L-lysine <=> L-Lysine. N6-(L-1,3-Dicarboxypropyl)-L-lysine + NAD+ + H2O <=> L-Lysine + 2-Oxoglutarate + NADH + H+ (R00715, EC 1.5.1.7). Catalysed by saccharopine dehydrogenase (NAD+, L-lysine forming): KNAG0H00170 (KNAG_0H00170), KNAG0M02400 (KNAG_0M02400).

Further reactions:
* L-Aspartate => 4-Phospho-L-aspartate. ATP + L-Aspartate <=> ADP + 4-Phospho-L-aspartate (R00480, EC 2.7.2.4). Catalysed by aspartate kinase: KNAG0L01370 (KNAG_0L01370).
* 4-Phospho-L-aspartate => L-Aspartate 4-semialdehyde. L-Aspartate 4-semialdehyde + Orthophosphate + NADP+ <=> 4-Phospho-L-aspartate + NADPH + H+ (R02291, EC 1.2.1.11). Catalysed by aspartate-semialdehyde dehydrogenase: KNAG0A05070 (KNAG_0A05070).

Modules complete in this genome:
* Lysine biosynthesis, AAA pathway, 2-oxoglutarate => 2-aminoadipate => lysine (M00030)
* Lysine biosynthesis, 2-oxoglutarate => 2-oxoadipate (M00433)
